Styrene degradation - Aggregatimonas sangjinii
KEGG pathway asag00643
Organism: Aggregatimonas sangjinii (Prokaryotes > Bacteria > Bacteroidota > Aggregatimonas)
Genes are placed on KEGG's reference pathway by orthology. The organism may not use every step.
Class: Metabolism > Xenobiotics biodegradation and metabolism

[Reactions]
  Homogentisate => 4-Maleylacetoacetate. Homogentisate + Oxygen <=> 4-Maleylacetoacetate (R02519, EC 1.13.11.5). Catalysed by homogentisate 1,2-dioxygenase: FGM00_13965.
  4-Fumarylacetoacetate => Fumarate + Acetoacetate. Acetoacetate + Fumarate <=> 4-Fumarylacetoacetate + H2O (R01364, EC 3.7.1.2). Catalysed by fumarylacetoacetase: fahA (FGM00_13970).
  Acrylamide => Acrylic acid. Acrylic acid + Ammonia <=> Acrylamide + H2O (R05551, EC 3.5.1.4). Catalysed by amidase: FGM00_03845.
  2-Phenylacetamide => Phenylacetic acid. 2-Phenylacetamide + H2O <=> Phenylacetic acid + Ammonia (R02540, EC 3.5.1.4). Catalysed by amidase: FGM00_03845.
  Phenylacetonitrile => Phenylacetic acid. Phenylacetonitrile + 2 H2O <=> Phenylacetic acid + Ammonia (R07855, EC 3.5.5.1). Catalysed by nitrilase: FGM00_00415, FGM00_16040.
